MapMan bin: RNA processing > organelle machinery > RNA modification > tRNA modification
Species: Chenopodium quinoa
Database: MapMan bin assignment (PLAZA 5.0)
Identifier: 16.11.3.1
Parent bin: RNA processing > organelle machinery > RNA modification
Child terms with annotated genes: RNA processing > organelle machinery > RNA modification > tRNA modification > MnmA pathway (2); RNA processing > organelle machinery > RNA modification > tRNA modification > GTPase (TrmE) (2)

RNA processing > organelle machinery > RNA modification > tRNA modification > MnmA pathway (2):
AUR62000114, AUR62019294

RNA processing > organelle machinery > RNA modification > tRNA modification > GTPase (TrmE) (2):
- LOC110696498 (tRNA modification GTPase MnmE-like)
- LOC110682796 (tRNA modification GTPase MnmE-like)
